Organism: Methylobacterium terricola. Proteins placed by automatic annotation (unreviewed entries).

Sub-pathway: L-valine from pyruvate
Step 1 of 4: acetolactate synthase (EC 2.2.1.6). Genes: FF100_12200 (A0A5C4LHF4), ilvN (FF100_12195, A0A5C4LHH6)
  2 pyruvate + H(+) = (2S)-2-acetolactate + CO2 [RHEA:25249]
Step 2 of 4: ketol-acid reductoisomerase (NADP(+)) (EC 1.1.1.86); ketol-acid reductoisomerase [NAD(P)(+)] (EC 1.1.1.383). Genes: ilvC (FF100_12165, A0A5C4LJU9)
  (2R)-2,3-dihydroxy-3-methylbutanoate + NADP(+) = (2S)-2-acetolactate + NADPH + H(+) [RHEA:22068]
  (2R,3R)-2,3-dihydroxy-3-methylpentanoate + NADP(+) = (S)-2-ethyl-2-hydroxy-3-oxobutanoate + NADPH + H(+) [RHEA:13493]
Step 3 of 4: dihydroxy-acid dehydratase (EC 4.2.1.9). Genes: ilvD (FF100_00375, A0A5C4LMY2), ilvD (FF100_02365, A0A5C4LQS7)
  (2R)-2,3-dihydroxy-3-methylbutanoate = 3-methyl-2-oxobutanoate + H2O [RHEA:24809]
  (2R,3R)-2,3-dihydroxy-3-methylpentanoate = (S)-3-methyl-2-oxopentanoate + H2O [RHEA:27694]
Step 4 of 4: branched-chain-amino-acid transaminase (EC 2.6.1.42). Genes: ilvE (FF100_08940, A0A5C4LLW7)
  L-valine + 2-oxoglutarate = 3-methyl-2-oxobutanoate + L-glutamate [RHEA:24813]
  L-isoleucine + 2-oxoglutarate = (S)-3-methyl-2-oxopentanoate + L-glutamate [RHEA:24801]
  L-leucine + 2-oxoglutarate = 4-methyl-2-oxopentanoate + L-glutamate [RHEA:18321]

Pathway: L-valine biosynthesis (amino-acid biosynthesis) in Methylobacterium terricola.
